Alpha-ribazole biosynthesis in Roseibium suaedae

Class: Nucleoside biosynthesis. Proteins placed by automatic annotation (unreviewed entries).

Sub-pathway: alpha-ribazole from 5,6-dimethylbenzimidazole
Step 1 of 2: nicotinate-nucleotide--dimethylbenzimidazole phosphoribosyltransferase (EC 2.4.2.21). Genes: cobT (SAMN05444272_1223, A0A1M7CNS9)
  5,6-dimethylbenzimidazole + nicotinate beta-D-ribonucleotide = alpha-ribazole 5'-phosphate + nicotinate + H(+) [RHEA:11196]
